# Valine, leucine and isoleucine degradation - Aspergillus puulaauensis
KEGG pathway apuu00280
Organism: Aspergillus puulaauensis (Eukaryotes > Fungi > Ascomycetes > Eurotiomycetes)
Genes are placed on KEGG's reference pathway by orthology. The organism may not use every step.
Class: Metabolism > Amino acid metabolism

[Leucine degradation, leucine => acetoacetate + acetyl-CoA (module M00036, complete in this genome)]
(1) L-Leucine <=> 4-Methyl-2-oxopentanoate. L-Leucine + 2-Oxoglutarate <=> 4-Methyl-2-oxopentanoate + L-Glutamate (R01090, EC 2.6.1.42). Catalysed by branched-chain amino acid aminotransferase: APUU_10995S, APUU_11709S, APUU_20320S, BAT1 (APUU_70491S).
(2) 4-Methyl-2-oxopentanoate + Enzyme N6-(lipoyl)lysine => [Dihydrolipoyllysine-residue (2-methylpropanoyl)transferase] S-(3-methylbutanoyl)dihydrolipoyllysine. 4-Methyl-2-oxopentanoate + Thiamin diphosphate <=> 3-Methyl-1-hydroxybutyl-ThPP + CO2 (R07601, EC 1.2.4.4). Catalysed by 2-oxoisovalerate dehydrogenase E1 component subunit alpha: APUU_21387A, APUU_40124S; 2-oxoisovalerate dehydrogenase E1 component subunit beta: APUU_40125A, APUU_61006S. Then: 3-Methyl-1-hydroxybutyl-ThPP + Enzyme N6-(lipoyl)lysine <=> [Dihydrolipoyllysine-residue (2-methylpropanoyl)transferase] S-(3-methylbutanoyl)dihydrolipoyllysine + Thiamin diphosphate (R07602, EC 1.2.4.4). Catalysed by 2-oxoisovalerate dehydrogenase E1 component subunit alpha: APUU_21387A, APUU_40124S; 2-oxoisovalerate dehydrogenase E1 component subunit beta: APUU_40125A, APUU_61006S.
(3) [Dihydrolipoyllysine-residue (2-methylpropanoyl)transferase] S-(3-methylbutanoyl)dihydrolipoyllysine => 3-Methylbutanoyl-CoA + Enzyme N6-(dihydrolipoyl)lysine. 3-Methylbutanoyl-CoA + Enzyme N6-(dihydrolipoyl)lysine <=> CoA + [Dihydrolipoyllysine-residue (2-methylpropanoyl)transferase] S-(3-methylbutanoyl)dihydrolipoyllysine (R04097, EC 2.3.1.168). Catalysed by 2-oxoisovalerate dehydrogenase E2 component (dihydrolipoyl transacylase): APUU_40123A, APUU_60234A.
(4) Enzyme N6-(dihydrolipoyl)lysine => Enzyme N6-(lipoyl)lysine. Enzyme N6-(dihydrolipoyl)lysine + NAD+ <=> Enzyme N6-(lipoyl)lysine + NADH + H+ (R07618, EC 1.8.1.4). Catalysed by dihydrolipoyl dehydrogenase: LPD1 (APUU_70794S).
(5) From the product of step 3: 3-Methylbutanoyl-CoA => 3-Methylcrotonyl-CoA. 3-Methylbutanoyl-CoA + FAD <=> 3-Methylcrotonyl-CoA + FADH2 (R04095, EC 1.3.8.4, 1.3.8.7). Catalysed by acyl-CoA dehydrogenase: APUU_10683S, APUU_20583A, APUU_70121S; isovaleryl-CoA dehydrogenase: APUU_70977S.
(6) 3-Methylcrotonyl-CoA => 3-Methylglutaconyl-CoA. ATP + 3-Methylcrotonyl-CoA + HCO3- <=> ADP + Orthophosphate + 3-Methylglutaconyl-CoA (R04138, EC 6.4.1.4). Catalysed by 3-methylcrotonyl-CoA carboxylase alpha subunit: APUU_70979S; 3-methylcrotonyl-CoA carboxylase beta subunit: MCCC2 (APUU_70976A).
(7) 3-Methylglutaconyl-CoA <=> (S)-3-Hydroxy-3-methylglutaryl-CoA. (S)-3-Hydroxy-3-methylglutaryl-CoA <=> 3-Methylglutaconyl-CoA + H2O (R02085, EC 4.2.1.18). Catalysed by methylglutaconyl-CoA hydratase: APUU_30662S.
(8) (S)-3-Hydroxy-3-methylglutaryl-CoA => Acetoacetate. (S)-3-Hydroxy-3-methylglutaryl-CoA <=> Acetyl-CoA + Acetoacetate (R01360, EC 4.1.3.4). Catalysed by hydroxymethylglutaryl-CoA lyase: APUU_51198S.

[Further reactions]
* 3-Methyl-2-oxobutanoic acid + Thiamin diphosphate => 2-Methyl-1-hydroxypropyl-ThPP. 3-Methyl-2-oxobutanoic acid + Thiamin diphosphate <=> 2-Methyl-1-hydroxypropyl-ThPP + CO2 (R07599, EC 1.2.4.4). Catalysed by 2-oxoisovalerate dehydrogenase E1 component subunit alpha: APUU_21387A, APUU_40124S; 2-oxoisovalerate dehydrogenase E1 component subunit beta: APUU_40125A, APUU_61006S.
* 2-Methyl-1-hydroxypropyl-ThPP + Enzyme N6-(lipoyl)lysine <=> [Dihydrolipoyllysine-residue (2-methylpropanoyl)transferase] S-(2-methylpropanoyl)dihydrolipoyllysine + Thiamin diphosphate (R07600, EC 1.2.4.4). Catalysed by 2-oxoisovalerate dehydrogenase E1 component subunit alpha: APUU_21387A, APUU_40124S; 2-oxoisovalerate dehydrogenase E1 component subunit beta: APUU_40125A, APUU_61006S.
* (S)-3-Methyl-2-oxopentanoic acid + Thiamin diphosphate => 2-Methyl-1-hydroxybutyl-ThPP. (S)-3-Methyl-2-oxopentanoic acid + Thiamin diphosphate <=> 2-Methyl-1-hydroxybutyl-ThPP + CO2 (R07603, EC 1.2.4.4). Catalysed by 2-oxoisovalerate dehydrogenase E1 component subunit alpha: APUU_21387A, APUU_40124S; 2-oxoisovalerate dehydrogenase E1 component subunit beta: APUU_40125A, APUU_61006S.
* Enzyme N6-(lipoyl)lysine + 2-Methyl-1-hydroxybutyl-ThPP => [Dihydrolipoyllysine-residue (2-methylpropanoyl)transferase] S-(2-methylbutanoyl)dihydrolipoyllysine + Thiamin diphosphate. 2-Methyl-1-hydroxybutyl-ThPP + Enzyme N6-(lipoyl)lysine <=> [Dihydrolipoyllysine-residue (2-methylpropanoyl)transferase] S-(2-methylbutanoyl)dihydrolipoyllysine + Thiamin diphosphate (R07604, EC 1.2.4.4). Catalysed by 2-oxoisovalerate dehydrogenase E1 component subunit alpha: APUU_21387A, APUU_40124S; 2-oxoisovalerate dehydrogenase E1 component subunit beta: APUU_40125A, APUU_61006S.
* [Dihydrolipoyllysine-residue (2-methylpropanoyl)transferase] S-(2-methylbutanoyl)dihydrolipoyllysine => (S)-2-Methylbutanoyl-CoA + Enzyme N6-(dihydrolipoyl)lysine. (S)-2-Methylbutanoyl-CoA + Enzyme N6-(dihydrolipoyl)lysine <=> CoA + [Dihydrolipoyllysine-residue (2-methylpropanoyl)transferase] S-(2-methylbutanoyl)dihydrolipoyllysine (R03174, EC 2.3.1.168). Catalysed by 2-oxoisovalerate dehydrogenase E2 component (dihydrolipoyl transacylase): APUU_40123A, APUU_60234A.
* (S)-2-Methylbutanoyl-CoA => 2-Methylbut-2-enoyl-CoA. (S)-2-Methylbutanoyl-CoA + Acceptor <=> 2-Methylbut-2-enoyl-CoA + Reduced acceptor (R03172, EC 1.3.8.5, 1.3.8.7). Catalysed by acyl-CoA dehydrogenase: APUU_10683S, APUU_20583A, APUU_70121S; short-chain 2-methylacyl-CoA dehydrogenase: APUU_50992A.
* 2-Methylbut-2-enoyl-CoA => (2S,3S)-3-Hydroxy-2-methylbutanoyl-CoA. (2S,3S)-3-Hydroxy-2-methylbutanoyl-CoA <=> 2-Methylbut-2-enoyl-CoA + H2O (R04204, EC 4.2.1.17). Catalysed by enoyl-CoA hydratase: APUU_10312S, ECHS1 (APUU_10935S).
* (2S,3S)-3-Hydroxy-2-methylbutanoyl-CoA <=> 2-Methylacetoacetyl-CoA. (2S,3S)-3-Hydroxy-2-methylbutanoyl-CoA + NAD+ <=> 2-Methylacetoacetyl-CoA + NADH + H+ (R04203, EC 1.1.1.35). Catalysed by 3-hydroxyacyl-CoA dehydrogenase: APUU_70127S.
* 2-Methylacetoacetyl-CoA => Propanoyl-CoA + Acetyl-CoA. Propanoyl-CoA + Acetyl-CoA <=> CoA + 2-Methylacetoacetyl-CoA (R00927, EC 2.3.1.16). Catalysed by acetyl-CoA acyltransferase 1: APUU_40343A, POT1 (APUU_41017A), APUU_41078A.
* Acetyl-CoA <=> Acetoacetyl-CoA. 2 Acetyl-CoA <=> CoA + Acetoacetyl-CoA (R00238, EC 2.3.1.16, 2.3.1.9). Catalysed by acetyl-CoA C-acetyltransferase: ERG10 (APUU_21817A), APUU_60416A; acetyl-CoA acyltransferase 1: APUU_40343A, POT1, APUU_41078A.
* Acetyl-CoA + Acetoacetyl-CoA => (S)-3-Hydroxy-3-methylglutaryl-CoA. (S)-3-Hydroxy-3-methylglutaryl-CoA + CoA <=> Acetyl-CoA + H2O + Acetoacetyl-CoA (R01978, EC 2.3.3.10). Catalysed by hydroxymethylglutaryl-CoA synthase: ERG13 (APUU_30936S).
* [Dihydrolipoyllysine-residue (2-methylpropanoyl)transferase] S-(2-methylpropanoyl)dihydrolipoyllysine => 2-Methylpropanoyl-CoA + Enzyme N6-(dihydrolipoyl)lysine. 2-Methylpropanoyl-CoA + Enzyme N6-(dihydrolipoyl)lysine <=> CoA + [Dihydrolipoyllysine-residue (2-methylpropanoyl)transferase] S-(2-methylpropanoyl)dihydrolipoyllysine (R02662, EC 2.3.1.168). Catalysed by 2-oxoisovalerate dehydrogenase E2 component (dihydrolipoyl transacylase): APUU_40123A, APUU_60234A.
* 2-Methylpropanoyl-CoA => 2-Methylprop-2-enoyl-CoA. 2-Methylpropanoyl-CoA + Acceptor <=> 2-Methylprop-2-enoyl-CoA + Reduced acceptor (R02661, EC 1.3.8.5, 1.3.8.7). Catalysed by acyl-CoA dehydrogenase: APUU_10683S, APUU_20583A, APUU_70121S; short-chain 2-methylacyl-CoA dehydrogenase: APUU_50992A.
* 2-Methylprop-2-enoyl-CoA => (S)-3-Hydroxyisobutyryl-CoA. 2-Methylprop-2-enoyl-CoA + H2O <=> (S)-3-Hydroxyisobutyryl-CoA (R04224, EC 4.2.1.17). Catalysed by enoyl-CoA hydratase: APUU_10312S, ECHS1.
* (S)-3-Hydroxyisobutyryl-CoA => (S)-3-Hydroxyisobutyrate. (S)-3-Hydroxyisobutyryl-CoA + H2O <=> CoA + (S)-3-Hydroxyisobutyrate (R05064, EC 3.1.2.4). Catalysed by 3-hydroxyisobutyryl-CoA hydrolase: APUU_12153S.
* (S)-3-Hydroxyisobutyrate <=> (S)-Methylmalonate semialdehyde. (S)-3-Hydroxyisobutyrate + NAD+ <=> (S)-Methylmalonate semialdehyde + NADH + H+ (R05066, EC 1.1.1.31). Catalysed by 3-hydroxyisobutyrate dehydrogenase: APUU_20677A, APUU_51478A, APUU_60127A; 3-hydroxyisobutyrate/3-hydroxypropionate dehydrogenase: APUU_10023S, APUU_11491S, APUU_41425A, APUU_51405A, APUU_51521A, APUU_51526A, APUU_60770S, APUU_61096S, APUU_61099A, APUU_61270S.
* (S)-Methylmalonate semialdehyde => Methylmalonate. (S)-Methylmalonate semialdehyde + NAD+ + H2O <=> Methylmalonate + NADH + H+ (R03869, EC 1.2.1.3). Catalysed by aldehyde dehydrogenase (NAD+): APUU_10019S, APUU_10053A, APUU_10092A, ALD5_1 (APUU_11535S), ALD5_2 (APUU_11858S), APUU_20357S, ALD2 (APUU_21430S), APUU_22065A, APUU_22106S, APUU_40070S, APUU_40293A, APUU_40778A, APUU_51560A, ALD5_3 (APUU_51616A), APUU_60752S, APUU_60809S, APUU_70151S, APUU_71229A, APUU_80261S, APUU_80449A, APUU_80490S, APUU_81066S.
* Methylmalonate => (R)-Methylmalonyl-CoA. Methylmalonate + CoA + ATP <=> (R)-Methylmalonyl-CoA + AMP + Diphosphate (R03383, EC 6.2.1.-). Catalysed by malonyl-CoA/methylmalonyl-CoA synthetase: APUU_61032S, APUU_71250S.
* 3-Methylcrotonyl-CoA <=> 3-Hydroxyisovaleryl-CoA. 3-Hydroxyisovaleryl-CoA <=> 3-Methylcrotonyl-CoA + H2O (R04137, EC 4.2.1.17). Catalysed by enoyl-CoA hydratase: APUU_10312S, ECHS1.
* Acetoacetate <=> Acetoacetyl-CoA. Succinyl-CoA + Acetoacetate <=> Succinate + Acetoacetyl-CoA (R00410, EC 2.8.3.5). Catalysed by 3-oxoacid CoA-transferase: APUU_40344S, APUU_41046A, APUU_50276A.
* Acetoacetate => Acetoacetyl-CoA. ATP + Acetoacetate + CoA <=> AMP + Diphosphate + Acetoacetyl-CoA (R01357, EC 6.2.1.16). Catalysed by acetoacetyl-CoA synthetase: APUU_21737A, APUU_31723A, APUU_50653A.
* L-Valine <=> 3-Methyl-2-oxobutanoic acid. L-Valine + 2-Oxoglutarate <=> 3-Methyl-2-oxobutanoic acid + L-Glutamate (R01214, EC 2.6.1.42). Catalysed by branched-chain amino acid aminotransferase: APUU_10995S, APUU_11709S, APUU_20320S, BAT1.
* 2-Methyl-3-oxopropanoate => Propanoyl-CoA. 2-Methyl-3-oxopropanoate + CoA + NAD+ <=> Propanoyl-CoA + CO2 + NADH + H+ (R00922, EC 1.2.1.27). Catalysed by malonate-semialdehyde dehydrogenase (acetylating) / methylmalonate-semialdehyde dehydrogenase: APUU_30167A, APUU_41471S, APUU_50046S, APUU_50051S, APUU_60281S.
* L-Isoleucine => (S)-3-Methyl-2-oxopentanoic acid. L-Isoleucine + H2O + Oxygen <=> (S)-3-Methyl-2-oxopentanoic acid + Ammonia + Hydrogen peroxide (R02197, EC 1.4.3.2). Catalysed by L-amino-acid oxidase: APUU_20711A, APUU_21287A.
* L-Isoleucine <=> (S)-3-Methyl-2-oxopentanoic acid. L-Isoleucine + 2-Oxoglutarate <=> (S)-3-Methyl-2-oxopentanoic acid + L-Glutamate (R02199, EC 2.6.1.42). Catalysed by branched-chain amino acid aminotransferase: APUU_10995S, APUU_11709S, APUU_20320S, BAT1.
* L-3-Aminoisobutanoate <=> (S)-Methylmalonate semialdehyde. L-3-Aminoisobutanoate + 2-Oxoglutarate <=> (S)-Methylmalonate semialdehyde + L-Glutamate (R04188, EC 2.6.1.22). Catalysed by 4-aminobutyrate aminotransferase / (S)-3-amino-2-methylpropionate transaminase: UGA1 (APUU_20565A).

[Modules complete in this genome]
* Leucine degradation, leucine => acetoacetate + acetyl-CoA (M00036)
